(R)-pantothenate biosynthesis in Idiomarina xiamenensis 10-D-4

Class: Cofactor biosynthesis. Proteins placed by automatic annotation (unreviewed entries).

Sub-pathway: (R)-pantoate from 3-methyl-2-oxobutanoate
Step 1 of 2: 3-methyl-2-oxobutanoate hydroxymethyltransferase (EC 2.1.2.11). Genes: panB (A10D4_00100, K2LC70)
  (6R)-5,10-methylene-5,6,7,8-tetrahydrofolate + 3-methyl-2-oxobutanoate + H2O = 2-dehydropantoate + (6S)-5,6,7,8-tetrahydrofolate [RHEA:11824]
Step 2 of 2: 2-dehydropantoate 2-reductase (EC 1.1.1.169). Genes: A10D4_09669 (K2K5J4)
  (R)-pantoate + NADP(+) = 2-dehydropantoate + NADPH + H(+) [RHEA:16233]

Sub-pathway: (R)-pantothenate from (R)-pantoate and beta-alanine
Step 1 of 1: pantoate--beta-alanine ligase (AMP-forming) (EC 6.3.2.1). Genes: panC (A10D4_00095, K2KXZ8)
  (R)-pantoate + beta-alanine + ATP = (R)-pantothenate + AMP + diphosphate + H(+) [RHEA:10912]
